Pathway: MAPK signaling pathway - fly - Bombus bifarius (two-form bumblebee)
KEGG pathway bbif04013
Organism: Bombus bifarius (two-form bumblebee) (Eukaryotes > Animals > Insects > Hymenoptera)
The steps and any description are KEGG's general ones. This genome's genes are matched to them by orthology.
Class: Environmental Information Processing > Signal transduction

The mitogen-activated protein kinase (MAPK) signaling cascades that are highly conserved from yeast to mammals use protein phosphorylation to convey signals intracellularly, and play a crucial role in mitosis, apoptosis, motility and metabolism. In fruit fly, three major classes of MAPK pathways have been distinguished with little or no redundancy, including extracellular signal-regulated kinase (ERK) / Rolled, c-Jun N-terminal kinase (JNK) / Bsk, and p38 kinase. Signals from growth factors or mitogens are dominantly transduced by the ERK pathway, whereas the JNK and p38 pathways are activated mostly by environmental stresses. The MAPK signaling cascades are typically linked to regulation of gene expression, because transcription factors are often the targets of regulatory phosphorylation events.

Interactions and regulation (reference wiring, genes placed by orthology):
Key: -> activation, -| inhibition, => induced expression, =| repressed expression, --- binding, -+- dissociation, ..> indirect effect, -/- lost interaction, ... state change.
vn -> Egfr
Egfr -> Shc; dos
Shc -> Sos
Sos -> Ras85D
Ras85D -> Raf
Raf --- 14-3-3zeta
Raf phosphorylates Dsor1
Dsor1 phosphorylates rl
rl -| cic; gro/117213572 [GRO]/117213601 [GRO]; aop (phosphorylation)
rl phosphorylates pnt
pnt => 117211315 [PROX1]
gro/117213572 [GRO]/117213601 [GRO] =| tll; 117210260 [HKB]
cic =| tll; 117210260 [HKB]
aop =| 117211315 [PROX1]; 117205607 [LZ]
117205607 [LZ] => 117211315 [PROX1]
117205520 [KEK1] -| Egfr
vap -| Ras85D
boss -| sev
sev -> drk; dos; 117211138 [PTPN11]
drk -> dos; Sos
117211138 [PTPN11] -> drk; dos
RasGAP1 -| Ras85D
mts dephosphorylates ksr and Raf
ksr --- 14-3-3zeta
msk -> rl
emb -| aop
117208328 [SIAH1] --- 117211413 [TBL1]
117208328 [SIAH1] -> eff
eff -| ttk (ubiquitination)
ttk =| 117205607 [LZ]
Src42A phosphorylates Dok
Src64B phosphorylates Dok
Btk29A phosphorylates Dok
117206959 [RREB1] -| the complex of Jra + kay
the complex of Jra + kay => 117211978 [BMP4]; 117217130 [PFN]; 117204989 [DUSP10]
117204989 [DUSP10] -| bsk (dephosphorylation)
bsk phosphorylates Jra
bsk -| aop (phosphorylation)
aop =| 117211978 [BMP4]; 117217130 [PFN]; 117204989 [DUSP10]
Jra --- kay
117216896 [RAW] -| the complex of Jra + kay
egr -> wgn
wgn -> 117215675 [TRAF6]
117215675 [TRAF6] --- 117215926 [MAP3K7]
117215926 [MAP3K7] phosphorylates 117205895 [MAP2K7] and Mkk4
Mkk4 phosphorylates bsk
117205895 [MAP2K7] phosphorylates bsk
Mtl/Rac1/117204118 [RAC1] -> msn; 117208780 [MAP3K9]
msn phosphorylates 117208780 [MAP3K9] and 117215926 [MAP3K7]
msn --- 117215675 [TRAF6]
117208780 [MAP3K9] phosphorylates 117205895 [MAP2K7]
117208652 [PPM1B] -| 117208780 [MAP3K9]; 117215926 [MAP3K7] (dephosphorylation)
Cka --- bsk; 117205895 [MAP2K7]; Jra; kay
CYLD -> 117215675 [TRAF6]
Tab2 --- 117215675 [TRAF6]; 117215926 [MAP3K7]
Mekk1 phosphorylates lic
lic phosphorylates 117216780 [P38]
117216780 [P38] phosphorylates Atf-2 and Mef2
117216780 [P38] => bi (indirect effect)
Atf-2 => Duox
Mef2 => Sod2
Ask1 phosphorylates lic
117215926 [MAP3K7] phosphorylates lic
117208780 [MAP3K9] phosphorylates lic
117211978 [BMP4] -> tkv
tkv ..> 117216780 [P38]

Genes:
tsl (117213768): torso-like protein [K12377]
fs(1)M3 (117211562): uncharacterized protein LOC117211562 [K20227]
fs(1)N (117204679): uncharacterized protein LOC117204679 [K20228]
aos (117212740): protein giant-lens isoform X1 [K02104]
vn (117214156): protein vein isoform X1 [K16690]
Egfr (117214759): epidermal growth factor receptor isoform X1 [K04361; EC 2.7.10.1]
117205520: leucine-rich repeat-containing protein 24-like [K20230]
boss (117208038): protein bride of sevenless isoform X1 [K04623]
sev (117210934): proto-oncogene tyrosine-protein kinase ROS isoform X1 [K05088; EC 2.7.10.1]
Shc (117212980): SHC-transforming protein 1 [K06279]
drk (117217251): protein enhancer of sevenless 2B [K04364]
dos (117212208): GRB2-associated-binding protein 2 isoform X1 [K20231]
117211138: tyrosine-protein phosphatase corkscrew isoform X1 [K07293; EC 3.1.3.48]
Sos (117210013): protein son of sevenless isoform X1 [K03099]
Ras85D (117208409): ras-like protein 1 [K07827]
vap (117208407): ras GTPase-activating protein 1 isoform X1 [K04352]
RasGAP1 (117212938): ras GTPase-activating protein 3 isoform X1 [K12380]
Raf (117205908): raf homolog serine/threonine-protein kinase Raf [K04365; EC 2.7.11.1]
14-3-3zeta (117209345): 14-3-3 protein zeta isoform X1 [K16197]
mts (117204085): serine/threonine-protein phosphatase 2A catalytic subunit alpha isoform [K04382; EC 3.1.3.16]
ksr (117206960): kinase suppressor of Ras 2 [K18529; EC 2.7.11.1]
Dsor1 (117213930): dual specificity mitogen-activated protein kinase kinase dSOR1 [K04368; EC 2.7.12.2]
rl (117205996): mitogen-activated protein kinase 1 [K04371; EC 2.7.11.24]
msk (117210944): importin-7 [K20223]
cic (117210363): putative transcription factor capicua isoform X1 [K20225]
tll (117204236): nuclear receptor subfamily 2 group E member 1 [K08545]
117213572: protein groucho-like isoform X1 [K04497]
117213601: protein groucho-like [K04497]
gro (117214697): protein groucho isoform X1 [K04497]
117210260: zinc finger protein 2-like [K12379]
pnt (117214447): ETS-like protein pointed isoform X1 [K02678]
aop (117211907): ets DNA-binding protein pokkuri-like [K03211]
emb (117210808): exportin-1 [K14290]
ttk (117210681): protein tramtrack, alpha isoform isoform X1 [K09237]
117208328: E3 ubiquitin-protein ligase SIAH1-like [K04506; EC 2.3.2.27]
117211413: F-box-like/WD repeat-containing protein TBL1XR1 [K04508]
eff (117204246): ubiquitin-conjugating enzyme E2-17 kDa [K06689; EC 2.3.2.23]
117205607: runt-related transcription factor 3-like isoform X1 [K20214]
117211315: homeobox protein prospero-like isoform X1 [K20211]
egr (117211629): protein eiger-like isoform X1 [K16678]
wgn (117211909): tumor necrosis factor receptor superfamily member wengen [K16679]
Dok (117205557): docking protein 1 [K20234]
Src42A (117204366): tyrosine-protein kinase Src42A isoform X1 [K08892; EC 2.7.10.2]
Src64B (117207120): tyrosine-protein kinase Src64B isoform X1 [K05704; EC 2.7.10.2]
Btk29A (117211202): tyrosine-protein kinase Btk29A isoform X1 [K07364; EC 2.7.10.2]
msn (117211452): serine/threonine-protein kinase mig-15 isoform X1 [K08840; EC 2.7.11.1]
Mtl (117214775): ras-related C3 botulinum toxin substrate 1 [K04392]
117204118: ras-like GTP-binding protein RhoL [K04392]
Rac1 (117211993): ras-related protein Rac1 [K04392]
117215675: TNF receptor-associated factor 6-like isoform X1 [K03175; EC 2.3.2.27]
CYLD (117211379): ubiquitin carboxyl-terminal hydrolase CYLD [K08601; EC 3.4.19.12]
Tab2 (117207252): TGF-beta-activated kinase 1 and MAP3K7-binding protein 2 isoform X1 [K04404]
117208780: mitogen-activated protein kinase kinase kinase 10-like isoform X1 [K04417; EC 2.7.11.25]
117215926: mitogen-activated protein kinase kinase kinase 7-like [K04427; EC 2.7.11.25]
117208652: protein phosphatase 1B isoform X1 [K04461; EC 3.1.3.16]
117205895: dual specificity mitogen-activated protein kinase kinase hemipterous-like [K04431; EC 2.7.12.2]
Mkk4 (117212696): dual specificity mitogen-activated protein kinase kinase 4 [K04430; EC 2.7.12.2]
bsk (117210694): stress-activated protein kinase JNK isoform X1 [K04440; EC 2.7.11.24]
Cka (117205228): striatin [K17608]
Jra (117207147): transcription factor AP-1 [K04448]
kay (117205441): transcription factor kayak [K09031]
117206959: ras-responsive element-binding protein 1 [K20210]
117216896: uncharacterized protein LOC117216896 isoform X1 [K20235]
117211978: protein decapentaplegic-like [K04662]
117217130: profilin [K05759]
117204989: dual specificity protein phosphatase 10 isoform X1 [K20216; EC 3.1.3.16, 3.1.3.48]
tkv (117209979): bone morphogenetic protein receptor type-1B isoform X1 [K13578; EC 2.7.11.30]
Mekk1 (117215581): mitogen-activated protein kinase kinase kinase 4 [K04428; EC 2.7.11.25]
Ask1 (117209922): mitogen-activated protein kinase kinase kinase 15 isoform X1 [K04426; EC 2.7.11.25]
lic (117205690): dual specificity mitogen-activated protein kinase kinase 6 isoform X1 [K04432; EC 2.7.12.2]
117216780: mitogen-activated protein kinase p38b-like isoform X1 [K04441; EC 2.7.11.24]
Atf-2 (117216530): cyclic AMP-dependent transcription factor ATF-2 isoform X1 [K04450]
Duox (117206993): dual oxidase isoform X1 [K13411; EC 1.6.3.1, 1.11.1.-]
bi (117216137): optomotor-blind protein isoform X1 [K10176]
Mef2 (117216718): myocyte-specific enhancer factor 2 isoform X1 [K09260]
Sod2 (117212997): superoxide dismutase [Mn], mitochondrial [K04564; EC 1.15.1.1]

Related pathways:
Apoptosis - fly
